Protein biosynthesis > ribosome biogenesis > small ribosomal subunit (SSU) > SSU proteome > component RPS16
Trochodendron aralioides, MapMan bin assignment (PLAZA 5.0)

Identifier: 17.1.3.1.18
Parent bin: Protein biosynthesis > ribosome biogenesis > small ribosomal subunit (SSU) > SSU proteome

Genes assigned to this bin (6):
TAR063G0005, TAR083G0002, TAR365G0425, TAR381G1080, TAR625G1318, TAR633G0133
